Haecon_GEMv03_fromWorm (haecon-GEM): Phenylalanine, tyrosine and tryptophan biosynthesis
Organism: Haemonchus contortus
128 reactions and 57 genes.

reaction | equation | compartment | EC | gene rule | PMID
MAR03743 | CoA + H+ + N-arachidonoylglycine <-> arachidonyl-CoA + glycine | mitochondria | 2.3.1.13 | V3C99_018921 | 10903396, 10079066
MAR04220: L-Kynurenine,NADPH:oxygen oxidoreductase (3-hydroxylating) | 3-hydroxy-L-kynurenine + H2O + NADP+ <-> H+ + kynurenine + NADPH + O2 | cytosol | 1.14.13.9 | V3C99_015027 | -
MAR04224: L-Kynurenine hydrolase | H2O + kynurenine -> alanine + anthranilate + H+ | cytosol | 3.7.1.3 | V3C99_017360 | 12850267, 2243296, 2732805, 377059, 501446, 6027578, 6466295
MAR06720 | 2 H+ + kynurenine + UDP-glucuronate -> 3-hydroxykynurenine-O-beta-D-glucoside + UDP | cytosol | - | - | -
MAR06721 | 3-hydroxykynurenine-O-beta-D-glucoside + NADH -> 4-(2-amino-3-hydroxyphenyl)-4-oxobutanoic acid-O-glucoside + NAD+ + NH3 | cytosol | 3.5.4.- | - | 10409626
MAR06722 | 3-hydroxykynurenine-O-beta-D-glucoside + AKG <-> glutamate + H2O + xanthurenate-8-O-beta-D-glucoside | cytosol | 2.6.1.- | V3C99_016521 | 10409626
MAR06725: L-Phenylalanine:2-oxoglutarate aminotransferase | AKG + phenylalanine <-> glutamate + phenylpyruvate | cytosol | 2.6.1.1, 2.6.1.5, 2.6.1.57 | V3C99_004410 or V3C99_009466 or V3C99_016521 | -
MAR06727: Phenylpyruvate keto-enol-isomerase | phenylpyruvate -> 2-hydroxy-3-phenylpropenoate | cytosol | 5.3.2.1 | V3C99_001953 | -
MAR06723 | 3-hydroxykynurenine-O-beta-D-glucoside + GSH <-> glutathionyl-3-hydroxykynurenine glucoside + H2O | cytosol | 2.5.1.18 | V3C99_001285 or V3C99_003174 or V3C99_012335 or V3C99_012336 or V3C99_018865 | 10409626
MAR04225: 3-Hydroxy-L-kynurenine hydrolase | 3-hydroxy-L-kynurenine + H2O -> 3-hydroxyanthranilate + alanine | cytosol | 3.7.1.3 | V3C99_017360 | -
MAR04227 | 2 3-hydroxyanthranilate + 4 O2 -> cinnavalininate + 4 H+ + 2 H2O2 + 2 O2- | cytosol | 1.11.1.6 | V3C99_013368 or V3C99_013370 or V3C99_013371 | -
MAR04231: 2-Amino-3-carboxymuconate semialdehyde carboxy-lyase | 2-amino-3-carboxymuconate semialdehyde + H+ -> 2-aminomuconate semialdehyde + CO2 | cytosol | 4.1.1.45 | V3C99_002105 | 12140278
MAR04232 | 2-aminomuconate semialdehyde <-> H+ + H2O + picolinic acid | cytosol | - | - | 9291104
MAR04233: 2-Aminomuconate semialdehyde:NAD+ 6-oxidoreductase | 2-aminomuconate semialdehyde + H2O + NAD+ -> 2-aminomuconate + 2 H+ + NADH | cytosol | 1.2.1.32 | - | -
MAR04235 | 2-aminomuconate + H2O + NADPH -> 2-oxoadipate + NADP+ + NH3 | cytosol | 1.5.1.- | - | -
MAR04243: glutaryl-CoA:electron-transfer flavoprotein 2,3-oxidoreductase (decarboxylating) | FAD + glutaryl-CoA + H+ -> CO2 + crotonyl-CoA + FADH2 | mitochondria | 1.3.8.6 | V3C99_011361 | 3081514
MAR04245 | 4-(2-amino-3-hydroxyphenyl)-2,4-dioxobutanoate -> H2O + xanthurenate | cytosol | - | - | 18124509, 6027578
MAR04248 | H+ + oxo-xanthurenate <-> xanthurenate | cytosol | - | - | 8986443, 8908429
MAR06708 | 1-(1,2,3,4,5-pentahydroxypent-1-yl)-1,2,3,4-tetrahydro-beta-carboline-3-carboxylate + H2O <-> mannose + tryptophan | cytosol | - | - | 10493906
MAR04214: L-tryptophan:oxygen 2,3-oxidoreductase (decyclizing) | O2 + tryptophan -> L-formylkynurenine | cytosol | 1.13.11.11, 1.13.11.52 | V3C99_002432 | 10564724, 446865, 7514170
MAR04216 | H2O + L-formylkynurenine -> formate + H+ + kynurenine | cytosol | 3.5.1.49, 3.5.1.9 | V3C99_006741 | -
MAR04218: Formylkynurenine hydrolase | H2O + L-formylkynurenine -> alanine + formylanthranilate + H+ | cytosol | 3.7.1.3 | V3C99_017360 | 11354681, 162555, 17334708, 1772066
MAR04219: N-Formylanthranilate amidohydrolase | formylanthranilate + H2O -> anthranilate + formate + H+ | cytosol | 3.5.1.9 | V3C99_006741 | 4140137, 4190298
MAR06707: L-tryptophan decarboxy-lyase | H+ + tryptophan -> CO2 + tryptamine | cytosol | 4.1.1.28 | V3C99_003093 or V3C99_010875 | -
MAR06711: S-Adenosyl-L-methionine:amine N-methyltransferase | SAM + tryptamine -> H+ + N-methyltryptamine + SAH | cytosol | 2.1.1.49 | V3C99_002738 | -
MAR06712 | 1,2,3,4-tetrahydro-beta-carboline + H2O <-> formaldehyde + tryptamine | cytosol | - | - | 8891913
MAR06742 | 4,6,7-trihydroxy-1,2,3,4-tetrahydroisoquinoline + H2O <-> formaldehyde + noradrenaline | cytosol | - | - | 8891913
MAR06744 | H+ + H2O + N-methyl-4,6,7-trihydroxy-1,2,3,4-tetrahydroisoquinoline <-> adrenaline + formaldehyde | cytosol | - | - | 8891913
MAR06745: 4-[(1R)-1-Hydroxy-2-(methylamino)ethyl]-1,2-benzenediol:oxygen oxidoreductase(deaminating)(flavin-containing) | adrenaline + H2O + O2 -> 3,4-dihydroxymandelaldehyde + H2O2 + methylamine | cytosol | 1.4.3.4 | V3C99_006043 or V3C99_006060 | -
MAR06753: 3,4-Dihydroxymandelaldehyde:NAD+ oxidoreductase | 3,4-dihydroxymandelaldehyde + H2O + NAD+ -> 3,4-dihydroxymandelate + 2 H+ + NADH | cytosol | 1.2.1.5 | V3C99_016653 | 10424772, 11958479, 3466164
MAR06754: 3,4-Dihydroxymandelaldehyde:NADP+ oxidoreductase | 3,4-dihydroxymandelaldehyde + H2O + NADP+ -> 3,4-dihydroxymandelate + 2 H+ + NADPH | cytosol | 1.2.1.5 | V3C99_016653 | 11790142, 12604221
MAR06756: 3,4-dihydroxyphenylethyleneglycol:NAD+ oxidoreductase | 3,4-dihydroxymandelaldehyde + H+ + NADH <-> 3,4-dihydroxyphenylethyleneglycol + NAD+ | cytosol | 1.1.1.1 | V3C99_015227 or V3C99_016776 | -
MAR06818 | adrenaline + O2 -> adrenochrome + H+ + 2 H2O | cytosol | - | - | -
MAR06819 | adrenochrome-O-semiquinone + H+ + NADP+ <-> adrenochrome + NADPH | cytosol | 1.6.5.5 | V3C99_003939 | 9164836
MAR06820 | 5-S-glutathionyl-adrenochrome hydroquinone <-> adrenochrome + GSH | cytosol | 2.5.1.18 | V3C99_001285 or V3C99_003174 or V3C99_012335 or V3C99_012336 or V3C99_018865 | 9164836, 9038184
MAR06811 | 5-S-glutathionyl-dopamine <-> dopamine-O-quinone + GSH | cytosol | 2.5.1.18 | V3C99_001285 or V3C99_003174 or V3C99_012335 or V3C99_012336 or V3C99_018865 | 9164836, 10903891
MAR06813 | dopamine-O-quinone + H2O2 -> dopaminochrome + H+ + 2 H2O | cytosol | 1.11.1.7, 1.11.1.8, 1.11.2.2 | V3C99_007942 or V3C99_015853 | -
MAR06814 | aminochrome-O-semiquinone + NADP+ <-> dopaminochrome + NADPH | cytosol | 1.6.5.5 | V3C99_003939 | -
MAR06815 | 5-S-glutathionyl-aminochrome reduced <-> dopaminochrome + GSH | cytosol | 2.5.1.18 | V3C99_001285 or V3C99_003174 or V3C99_012335 or V3C99_012336 or V3C99_018865 | 9503014, 8307579, 9480897, 2034681, 2345169, 8276420, 8473333, 1885604, 7587384, 8617495, 7789971, 9396740, 9417084, 8703034, 9278457, 10783391, 12618591, 12042665, 12720545, 14742434
MAR06817 | dopaminochrome + H+ + NADPH <-> leukoaminochrome + NADP+ | cytosol | 1.6.5.5 | V3C99_003939 | 9164836
MAR06824 | 5-S-glutathionyl-noradrenochrome hydroquinone <-> GSH + noradrenochrome | cytosol | 2.5.1.18 | V3C99_001285 or V3C99_003174 or V3C99_012335 or V3C99_012336 or V3C99_018865 | 9038184, 9164836
MAR06883 | 5-S-glutathionyl-L-dopa <-> GSH + L-dopaquinone | cytosol | 2.5.1.18 | V3C99_001285 or V3C99_003174 or V3C99_012335 or V3C99_012336 or V3C99_018865 | 10903891
MAR06886 | 5-S-glutathionyl-dopachrome hydroquinone <-> GSH + L-dopachrome | cytosol | 2.5.1.18 | V3C99_001285 or V3C99_003174 or V3C99_012335 or V3C99_012336 or V3C99_018865 | 10903891
MAR06876 | 2-carboxy-2,3-dihydro-5,6-dihydroxyindole + L-dopaquinone <-> L-dopa + L-dopachrome | cytosol | - | - | 11744399
MAR06731: 3,4-Dihydroxy-L-phenylalanine carboxy-lyase | H+ + L-dopa -> CO2 + dopamine | cytosol | 4.1.1.28 | V3C99_003093 or V3C99_010875 | -
MAR06734 | H2O + salsolinol <-> acetaldehyde + dopamine | cytosol | - | - | 8891913, 10556560
MAR06765 | 3-methoxytyramine + acetaldehyde <-> H2O + N-methylsalsolinol | cytosol | - | - | 8891913, 10556560
MAR06738 | H2O + salsolinol-1-carboxylate <-> dopamine + pyruvate | cytosol | - | - | 10556560, 8891914
MAR06741: dopamine,ascorbate:oxygen oxidoreductase (beta-hydroxylating) | ascorbate + dopamine + O2 -> dehydroascorbic acid + H2O + noradrenaline | cytosol | 1.14.17.1 | V3C99_018096 | -
MAR06743: S-Adenosyl-L-methionine:phenylethanolamine N-methyltransferase | noradrenaline + SAM -> adrenaline + H+ + SAH | cytosol | 2.1.1.28 | V3C99_002738 | -
MAR06752: 4-[(1R)-2-Amino-1-hydroxyethyl]-1,2-benzenediol:oxygen oxidoreductase(deaminating)(flavin-containing) | H2O + noradrenaline + O2 -> 3,4-dihydroxymandelaldehyde + H+ + H2O2 + NH3 | cytosol | 1.4.3.4 | V3C99_006043 or V3C99_006060 | -
MAR06822 | noradrenaline -> 5 H+ + noradrenochrome | cytosol | - | - | -
MAR06823 | H+ + NADP+ + noradrenochrome-O-semiquinone <-> NADPH + noradrenochrome | cytosol | 1.6.5.5 | V3C99_003939 | 9164836
MAR06758: 4-(2-aminoethyl)-1,2-benzenediol:oxygen oxidoreductase(deaminating)(flavin-containing) | dopamine + H2O + O2 -> 3,4-dihydroxyphenylacetaldehyde + H+ + H2O2 + NH3 | cytosol | 1.4.3.4, 1.4.3.6, 1.4.3.21, 1.4.3.22 | V3C99_006043 or V3C99_006060 | -
MAR06759: 3,4-Dihydroxyphenylacetaldehyde hydro-lyase (adding dopamine) | 3,4-dihydroxyphenylacetaldehyde + dopamine <-> H2O + norlaudanosoline | cytosol | 4.2.1.78 | - | 8891913, 10556560
MAR06760: 3,4-dihydroxyphenylacetaldehyde:NAD+ oxidoreductase | 3,4-dihydroxyphenylacetaldehyde + H2O + NAD+ -> 3,4-dihydroxyphenylacetate + 2 H+ + NADH | cytosol | 1.2.1.5 | V3C99_016653 | -
MAR06761: 3,4-Dihydroxyphenylacetaldehyde:NADP+ oxidoreductase | 3,4-dihydroxyphenylacetaldehyde + H2O + NADP+ -> 3,4-dihydroxyphenylacetate + 2 H+ + NADPH | cytosol | 1.2.1.5 | V3C99_016653 | -
MAR06807 | 6,7-dihydroxy-1,2,3,4-tetrahydroisoquinoline + H2O <-> dopamine + formaldehyde | cytosol | - | - | 8891913
MAR06808 | dopamine + H2O2 -> dopamine-O-quinone + 2 H2O | cytosol | 1.11.1.7 | V3C99_007942 or V3C99_015853 | 9164836
MAR06878 | 5-(S-L-cysteinyl)-dopaquinone + L-dopa <-> 5-S-cysteinyldopa + L-dopaquinone | cytosol | - | - | 10903891
MAR06877 | 5-S-cysteinyldopa <-> cysteine + L-dopaquinone | cytosol | - | - | 8931873, 8819121
MAR06875 | 2-carboxy-2,3-dihydro-5,6-dihydroxyindole + H+ <-> L-dopaquinone | cytosol | - | - | 11744399
MAR06880 | 1,4-benzothiazine-O-quinonimine + 5-S-cysteinyldopa <-> 3,4-dihydro-1,4-benzothiazine-3-carboxylate + 5-(S-L-cysteinyl)-dopaquinone | cytosol | - | - | 10490271, 10806337
MAR06881 | 3,4-dihydro-1,4-benzothiazine-3-carboxylate -> benzothiazine + CO2 + H+ | cytosol | - | - | 10806337, 10490271
MAR06882 | 3,5-dihydroxy-3,4-dihydro-1,4-benzothiazine <-> benzothiazine + H2O | cytosol | - | - | 10806337, 10490271
MAR06879 | 1,4-benzothiazine-O-quinonimine + H+ + H2O <-> 5-(S-L-cysteinyl)-dopaquinone | cytosol | - | - | 10490271, 10806337
MAR06885 | L-dopachrome + NADPH <-> dopachrome-O-semiquinone + H+ + NADP+ | cytosol | 1.6.5.5 | V3C99_003939 | 12582999, 10903891
MAR06888: L-Dopachrome delta7-delta2-isomerase | L-dopachrome -> 5,6-dihydroxyindole-2-carboxylate | cytosol | 5.3.3.12 | V3C99_000492 or V3C99_003433 or V3C99_009684 | -
MAR06889 | 5,6-dihydroxyindole-2-carboxylate + O2 -> 5,6-indolequinone-2-carboxylate + H2O2 | cytosol | 1.1.3.-, 1.14.18.1 | V3C99_003042 or V3C99_005520 | 11171088
MAR06713: Tryptamine:oxygen oxidoreductase(deaminating) | H2O + O2 + tryptamine -> H+ + H2O2 + indole-3-acetaldehyde + NH3 | cytosol | 1.4.3.4, 1.4.3.22 | V3C99_006043 or V3C99_006060 | -
MAR06714: Indole-3-acetaldehyde:NAD+ oxidoreductase | H2O + indole-3-acetaldehyde + NAD+ -> 2 H+ + indoleacetate + NADH | cytosol | 1.2.1.3 | V3C99_000187 or V3C99_001712 or V3C99_013685 or V3C99_013686 or V3C99_016653 | -
MAR06709 | beta-carboline + 2 H2O <-> tryptophan | cytosol | - | - | -
MAR06717: Aryl-formylamine amidohydrolase | 5-hydroxy-N-formylkynurenine + H2O -> 5-hydroxykynurenine + formate + H+ | cytosol | 3.5.1.9 | V3C99_006741 | -
MAR06718: 5-Hydroxykynurenamine decarboxy-lyase | 5-hydroxykynurenine + H+ -> 5-hydroxykynurenamine + CO2 | cytosol | 4.1.1.28 | V3C99_003093 or V3C99_010875 | -
MAR06719: 5-Hydroxykynurenamine:oxygen oxidoreductase(deaminating)(flavin-containing) | 5-hydroxykynurenamine + O2 -> 4,6-dihydroxyquinoline + H+ + H2O2 + NH3 | cytosol | 1.4.3.4 | V3C99_006043 or V3C99_006060 | -
MAR06740 | salsolinol-1-carboxylate -> 1,2-dehydrosalsolinol + CO2 + 2 H+ | cytosol | 4.1.1.28 | V3C99_003093 or V3C99_010875 | 10556560, 8891913
MAR06747: L-Metanephrine:oxygen oxidoreductase (deaminating) (flavin-containing) | H2O + L-metanephrine + O2 -> 3-methoxy-4-hydroxyphenylglycolaldehyde + H2O2 + methylamine | cytosol | 1.4.3.4 | V3C99_006043 or V3C99_006060 | -
MAR06748: 3-Methoxy-4-hydroxyphenylglycolaldehyde:NAD+ oxidoreductase | 3-methoxy-4-hydroxyphenylglycolaldehyde + H2O + NAD+ -> 2 H+ + NADH + vanillylmandelate | cytosol | 1.2.1.5 | V3C99_016653 | 17379813, 18621017
MAR06749: 3-Methoxy-4-hydroxyphenylglycolaldehyde:NADP+ oxidoreductase | 3-methoxy-4-hydroxyphenylglycolaldehyde + H2O + NADP+ -> 2 H+ + NADPH + vanillylmandelate | cytosol | 1.2.1.5 | V3C99_016653 | 17379813, 18621017
MAR06751: L-Normetanephrine:oxygen oxidoreductase (deaminating) (copper-containing) | H2O + normetanephrine + O2 -> 3-methoxy-4-hydroxyphenylglycolaldehyde + H+ + H2O2 + NH3 | cytosol | 1.4.3.4 | V3C99_006043 or V3C99_006060 | -
MAR06764: 3-Methoxytyramine:oxygen oxidoreductase (deaminating) (copper-containing) | 3-methoxytyramine + H2O + O2 -> 3-methoxy-4-hydroxyphenylacetaldehyde + H+ + H2O2 + NH3 | cytosol | 1.4.3.4 | V3C99_006043 or V3C99_006060 | -
MAR06766: 3-Methoxy-4-hydroxyphenylacetaldehyde:NAD+ oxidoreductase | 3-methoxy-4-hydroxyphenylacetaldehyde + H2O + NAD+ -> 2 H+ + homovanillate + NADH | cytosol | 1.2.1.5 | V3C99_016653 | 17379813, 18621017
MAR06767: 3-Methoxy-4-hydroxyphenylacetaldehyde:NADP+ oxidoreductase | 3-methoxy-4-hydroxyphenylacetaldehyde + H2O + NADP+ -> 2 H+ + homovanillate + NADPH | cytosol | 1.2.1.5 | V3C99_016653 | 1898068
MAR06774: Homogentisate:oxygen 1,2-oxidoreductase (decyclizing) | homogentisate + O2 -> 4-maleylacetoacetate + H+ | cytosol | 1.13.11.5 | V3C99_004133 | 7705358, 9244427
MAR06776: 4-Maleylacetoacetate cis-trans-isomerase | 4-maleylacetoacetate -> fumarylacetoacetate | cytosol | 5.2.1.2 | V3C99_018865 | -
MAR06778: 4-fumarylacetoacetate fumarylhydrolase | fumarylacetoacetate + H2O -> acetoacetate + fumarate + H+ | cytosol | 3.7.1.2 | V3C99_012784 | 8364576
MAR06792 | 4-hydroxy-3-nitrophenylacetate + 2 H+ <-> 4-hydroxyphenylacetate + nitrite | cytosol | - | - | 9586954
MAR06798 | 3,5,3-triiodo-L-thyronine-beta-D-glucuronoside + H+ + UDP <-> triiodothyronine + UDP-glucuronate | cytosol | 2.4.1.17 | V3C99_007209 or V3C99_007211 or V3C99_007213 or V3C99_007214 or V3C99_007216 or V3C99_007540 | 7263841, 8405382
MAR06800 | 3,5,3,5-tetraiodo-L-thyronine-beta-D-glucuronoside + H+ + UDP <-> thyroxine + UDP-glucuronate | cytosol | 2.4.1.17 | V3C99_007209 or V3C99_007211 or V3C99_007213 or V3C99_007214 or V3C99_007216 or V3C99_007540 | 7263841, 8405382
MAR06828 | 3,3-diiodo-L-thyronine + UDP-glucuronate -> 3,3-diiodo-L-thyronine-beta-D-glucuronoside + H+ + UDP | cytosol | 2.4.1.17 | V3C99_007209 or V3C99_007211 or V3C99_007213 or V3C99_007214 or V3C99_007216 or V3C99_007540 | 7263841
MAR06836 | 3,3,5-triiodo-L-thyronine-beta-D-glucuronoside + H+ + UDP <-> reverse triiodthyronine + UDP-glucuronate | cytosol | 2.4.1.17 | V3C99_007209 or V3C99_007211 or V3C99_007213 or V3C99_007214 or V3C99_007216 or V3C99_007540 | 1339448, 7263841, 8405382
MAR06838 | PAPS + reverse triiodthyronine -> 3,5,3-triiodothyronine-4-sulfate + H+ + PAP | cytosol | 2.8.2.- | V3C99_016452 | 10199779, 9463486, 8767510, 11397879, 12039030
MAR06839 | 3,5,3-triiodothyronine-4-sulfate + H2O -> H+ + reverse triiodthyronine + sulfate | cytosol | 3.1.6.2 | V3C99_011419 or V3C99_014604 or V3C99_014609 | 3988241, 8767510, 2765556, 7263841, 11861502
MAR06842 | 3,5-diiodo-L-thyronine-beta-D-glucuronoside + H+ + UDP <-> 3,5-diiodo-L-thyronine + UDP-glucuronate | cytosol | 2.4.1.17 | V3C99_007209 or V3C99_007211 or V3C99_007213 or V3C99_007214 or V3C99_007216 or V3C99_007540 | 3988241, 7263841, 8333863
MAR06844 | 3,5-diiodo-L-thyronine + PAPS -> 3,5-diiodo-L-thyronine-4-O-sulfate + H+ + PAP | cytosol | 2.8.2.- | V3C99_016452 | 10199779, 9463486, 8767510, 11397879, 12039030
MAR06845 | 3,5-diiodo-L-thyronine-4-O-sulfate + H2O -> 3,5-diiodo-L-thyronine + H+ + sulfate | cytosol | 3.1.6.2 | V3C99_011419 or V3C99_014604 or V3C99_014609 | 3988241, 8767510, 2765556, 7263841, 11861502
MAR06799 | triiodothyronine + UDP-glucuronate -> 3,5,3-triiodo-L-thyronine-beta-D-glucuronoside + H+ + UDP | endoplasmic reticulum | 2.4.1.17 | V3C99_007209 or V3C99_007211 or V3C99_007213 or V3C99_007214 or V3C99_007216 or V3C99_007540 | 7263841, 8405382
MAR06801 | thyroxine + UDP-glucuronate -> 3,5,3,5-tetraiodo-L-thyronine-beta-D-glucuronoside + H+ + UDP | endoplasmic reticulum | 2.4.1.17 | V3C99_007209 or V3C99_007211 or V3C99_007213 or V3C99_007214 or V3C99_007216 or V3C99_007540 | 7263841, 8405382
MAR06806 | 2 H+ + N,N-dimethylindoliumolate <-> N,N-dimethyldopaminequinone | cytosol | - | - | 10620346
MAR06830 | 3,3-diiodo-L-thyronine + UDP-glucuronate -> 3,3-diiodo-L-thyronine-beta-D-glucuronoside + H+ + UDP | endoplasmic reticulum | 2.4.1.17 | V3C99_007209 or V3C99_007211 or V3C99_007213 or V3C99_007214 or V3C99_007216 or V3C99_007540 | 7263841
MAR06837 | reverse triiodthyronine + UDP-glucuronate -> 3,3,5-triiodo-L-thyronine-beta-D-glucuronoside + H+ + UDP | endoplasmic reticulum | 2.4.1.17 | V3C99_007209 or V3C99_007211 or V3C99_007213 or V3C99_007214 or V3C99_007216 or V3C99_007540 | 1339448, 7263841, 8405382
MAR06843 | 3,5-diiodo-L-thyronine + UDP-glucuronate -> 3,5-diiodo-L-thyronine-beta-D-glucuronoside + H+ + UDP | endoplasmic reticulum | 2.4.1.17 | V3C99_007209 or V3C99_007211 or V3C99_007213 or V3C99_007214 or V3C99_007216 or V3C99_007540 | 3988241, 7263841, 8333863
MAR07628: L-phenylalanine:oxygen 2-oxidoreductase (decarboxylating) | O2 + phenylalanine -> 2-phenylacetamide + CO2 + H2O | cytosol | 1.11.1.7 | V3C99_007942 or V3C99_015853 | -
MAR07756: 2-phenylacetamide amidohydrolase | 2-phenylacetamide + H2O -> H+ + NH3 + phenylacetate | cytosol | 3.5.1.4 | V3C99_003314 | -
MAR08794: Phenylacetate:CoA ligase | ATP + CoA + phenylacetate -> AMP + phenylacetyl-CoA + PPi | cytosol | - | - | -
MAR08795: Phenylacetyl-CoA:L-glutamine alpha-N-phenylacetyltransferase | glutamine + phenylacetyl-CoA -> CoA + phenylacetylglutamine | cytosol | - | - | -
MAR08796: phenylacetyl-CoA:glycine N-phenylacetyltransferase | glycine + phenylacetyl-CoA -> CoA + H+ + phenylacetylglycine | cytosol | 2.3.1.13 | V3C99_018921 | -
MAR08539: L-phenylalanine,tetrahydrobiopterin:oxygen oxidoreductase(4-hydroxylating) | O2 + phenylalanine + tetrahydrobiopterin -> 4alpha-hydroxytetrahydrobiopterin + tyrosine | cytosol | 1.14.16.1 | V3C99_010648 | -
MAR06729: L-Tyrosine:oxygen oxidoreductase | 2 H+ + O2 + tyrosine -> H2O + L-dopa | cytosol | 1.14.18.1 | V3C99_003042 | -
MAR06768: L-tyrosine:2-oxoglutarate aminotransferase | AKG + tyrosine -> 4-hydroxyphenylpyruvate + glutamate | cytosol | 2.6.1.1, 2.6.1.5, 2.6.1.57 | V3C99_004410 or V3C99_009466 or V3C99_016521 | 15865, 3207426, 4396841, 7719646, 7999802
MAR06771: 3-(4-Hydroxyphenyl)pyruvate keto-enol-isomerase | 4-hydroxyphenylpyruvate -> 2-hydroxy-3-(4-hydroxyphenyl)propenoate | cytosol | 5.3.2.1 | V3C99_001953 | -
MAR06782 | 4-hydroxyphenylpyruvate + H+ + NADH -> 4-hydroxyphenyllactate + NAD+ | cytosol | 1.1.1.222, 1.1.1.237 | - | -
MAR06783: 3-(4-hydroxyphenyl)lactate hydro-lyase (4-coumarate-forming) | 4-hydroxyphenyllactate -> 4-coumarate + H2O | cytosol | - | - | -
MAR06784: 4-Coumarate:CoA ligase (AMP-forming) | 4-coumarate + ATP + CoA -> 4-coumaroyl-CoA + AMP + PPi | cytosol | 6.2.1.12 | - | -
MAR06785 | 4-coumaroyl-CoA + CoA + H2O + NAD+ -> 4-hydroxybenzoyl-CoA + acetyl-CoA + H+ + NADH | cytosol | - | - | -
MAR06786: 4-Hydroxybenzoyl-CoA hydrolase | 4-hydroxybenzoyl-CoA + H2O -> 4-hydroxybenzoate + CoA + H+ | cytosol | 3.1.2.23 | - | -
MAR06787: L-tyrosine carboxy-lyase (tyramine-forming) | H+ + tyrosine -> CO2 + tyramine | cytosol | 4.1.1.28 | V3C99_003093 or V3C99_010875 | -
MAR06788: S-Adenosyl-L-methionine:tyramine N-methyltransferase | SAM + tyramine -> H+ + N-methyltyramine + SAH | cytosol | 2.1.1.49, 2.1.1.6 | V3C99_002738 | 9813302, 10552930
MAR06802 | N-methyltyramine + SAM -> H+ + hordenine + SAH | cytosol | 2.1.1.- | - | -
MAR06803 | hordenine + O2 -> H2O + N,N-dimethyldopaminequinone | cytosol | 1.14.18.1 | V3C99_003042 | 10620346
MAR06789: tyramine:oxygen oxidoreductase(deaminating)(flavin-containing) | H2O + O2 + tyramine -> 4-hydroxyphenylacetaldehyde + H+ + H2O2 + NH3 | cytosol | 1.4.3.4, 1.4.3.21 | V3C99_006043 or V3C99_006060 | -
MAR06790: 4-hydroxyphenylacetaldehyde:NAD+ oxidoreductase | 4-hydroxyphenylacetaldehyde + H2O + NAD+ -> 4-hydroxyphenylacetate + 2 H+ + NADH | cytosol | 1.2.1.5 | V3C99_016653 | -
MAR06791: 4-Hydroxyphenylacetaldehyde:NADP+ oxidoreductase | 4-hydroxyphenylacetaldehyde + H2O + NADP+ -> 4-hydroxyphenylacetate + 2 H+ + NADPH | cytosol | 1.2.1.5 | V3C99_016653 | -
MAR06874: L-Tyrosine,L-dopa:oxygen oxidoreductase | O2 + tyrosine -> H2O + L-dopaquinone | cytosol | 1.14.18.1 | V3C99_003042 | -
MAR06829 | 3,3-diiodo-L-thyronine + PAPS -> 3,3-diiodo-L-thyronine-4-O-sulfate + H+ + PAP | cytosol | 2.8.2.- | V3C99_007526 or V3C99_012297 or V3C99_016452 or V3C99_019170 | 10199779, 9463486, 8767510, 11397879, 12039030
MAR06831 | 3,3-diiodo-L-thyronine-4-O-sulfate + H2O -> 3,3-diiodo-L-thyronine + H+ + sulfate | cytosol | 3.1.6.2 | V3C99_011419 or V3C99_014604 or V3C99_014609 | 8767510, 2765556, 7263841, 11861502, 3988241
MAR06850 | 3-monoiodo-L-thyronine + PAPS -> 3-monoiodo-L-thyronine-4-O-sulfate + H+ + PAP | cytosol | 2.8.2.- | V3C99_016452 | 10199779, 9463486, 8767510, 11397879, 12039030
MAR06851 | 3-monoiodo-L-thyronine-4-O-sulfate + H2O -> 3-monoiodo-L-thyronine + H+ + sulfate | cytosol | 3.1.6.2 | V3C99_011419 or V3C99_014604 or V3C99_014609 | 3988241, 8767510, 2765556, 7263841, 11861502

Genes: V3C99_018921, V3C99_002432, V3C99_006741, V3C99_017360, V3C99_015027, V3C99_013368, V3C99_013370, V3C99_013371, V3C99_002105, V3C99_011361, V3C99_003093, V3C99_010875, V3C99_002738, V3C99_006043, V3C99_006060, V3C99_000187, V3C99_001712, V3C99_013685, V3C99_013686, V3C99_016653, V3C99_016521, V3C99_001285, V3C99_003174, V3C99_012335, V3C99_012336, V3C99_018865, V3C99_004410, V3C99_009466, V3C99_001953, V3C99_003042, V3C99_018096, V3C99_015227, V3C99_016776, V3C99_004133, V3C99_012784, V3C99_007209, V3C99_007211, V3C99_007213, V3C99_007214, V3C99_007216, V3C99_007540, V3C99_007942, V3C99_015853, V3C99_003939, V3C99_007526, V3C99_012297, V3C99_016452, V3C99_019170, V3C99_011419, V3C99_014604, V3C99_014609, V3C99_000492, V3C99_003433, V3C99_009684, V3C99_005520, V3C99_003314, V3C99_010648